Organism: Canis lupus familiaris
Source: Rat Genome Database Pathway Ontology annotations
Evidence codes: ISO sequence orthology

Genes annotated directly: ISO from SMPDB (29):
- ADRA1A (adrenoceptor alpha 1A)
- ATP1A1 (ATPase Na+/K+ transporting subunit alpha 1)
- ATP1A3 (ATPase Na+/K+ transporting subunit alpha 3)
- ATP1A4 (ATPase Na+/K+ transporting subunit alpha 4)
- ATP1B1 (ATPase Na+/K+ transporting subunit beta 1)
- ATP1B2 (ATPase Na+/K+ transporting subunit beta 2)
- ATP1B3 (ATPase Na+/K+ transporting subunit beta 3)
- ATP1B4 (ATPase Na+/K+ transporting family member beta 4)
- CACNA1A (calcium voltage-gated channel subunit alpha1 A)
- CACNA2D2 (calcium voltage-gated channel auxiliary subunit alpha2delta 2)
- CACNB1 (calcium voltage-gated channel auxiliary subunit beta 1)
- CHRNA4 (cholinergic receptor nicotinic alpha 4 subunit)
- CHRNB2 (cholinergic receptor nicotinic beta 2 subunit)
- DRD1 (dopamine receptor D1)
- FXYD2 (FXYD domain containing ion transport regulator 2)
- GRIN1 (glutamate ionotropic receptor NMDA type subunit 1)
- GRIN2A (glutamate ionotropic receptor NMDA type subunit 2A)
- GRIN3A (glutamate ionotropic receptor NMDA type subunit 3A)
- HTR1A (5-hydroxytryptamine receptor 1A)
- KCND2 (potassium voltage-gated channel subfamily D member 2)
- KCNIP2 (potassium voltage-gated channel interacting protein 2)
- OPRM1 (opioid receptor mu 1)
- PCSK2 (proprotein convertase subtilisin/kexin type 2)
- POMC (proopiomelanocortin)
- SCN10A (sodium voltage-gated channel alpha subunit 10)
- SCN1B (sodium voltage-gated channel beta subunit 1)
- SLC6A2 (solute carrier family 6 member 2)
- SLC6A3 (solute carrier family 6 member 3)
- SLC6A4 (solute carrier family 6 member 4)

Pathway: tramadol pharmacodynamics pathway
The pathway of tramadol-target interaction and of the biochemical or physiological responses to drug. Tramadol is an analgesic used for the treatment of pain. The drug and its o-desmethyl metabolite are weak, but selective opiate receptor 3 (OP3) agonists. Genetic variations can cause differences in the response of the organism to the drug.
Identifier: PW:0001100
Parent terms: is a tramadol drug pathway
